Pathway: Cell cycle - Heterocephalus glaber (naked mole-rat)
KEGG pathway hgl04110
Organism: Heterocephalus glaber (naked mole-rat) (Eukaryotes > Animals > Mammals > Rodents)
The steps and any description are KEGG's general ones. This genome's genes are matched to them by orthology.
Class: Cellular Processes > Cell growth and death

Mitotic cell cycle progression is accomplished through a reproducible sequence of events, DNA replication (S phase) and mitosis (M phase) separated temporally by gaps known as G1 and G2 phases. Cyclin-dependent kinases (CDKs) are key regulatory enzymes, each consisting of a catalytic CDK subunit and an activating cyclin subunit. CDKs regulate the cell's progression through the phases of the cell cycle by modulating the activity of key substrates. Downstream targets of CDKs include transcription factor E2F and its regulator Rb. Precise activation and inactivation of CDKs at specific points in the cell cycle are required for orderly cell division. Cyclin-CDK inhibitors (CKIs), such as p16Ink4a, p15Ink4b, p27Kip1, and p21Cip1, are involved in the negative regulation of CDK activities, thus providing a pathway through which the cell cycle is negatively regulated. Eukaryotic cells respond to DNA damage by activating signaling pathways that promote cell cycle arrest and DNA repair. In response to DNA damage, the checkpoint kinase ATM phosphorylates and activates Chk2, which in turn directly phosphorylates and activates p53 tumor suppressor protein. p53 and its transcriptional targets play an important role in both G1 and G2 checkpoints. ATR-Chk1-mediated protein degradation of Cdc25A protein phosphatase is also a mechanism conferring intra-S-phase checkpoint activation.

Interactions and regulation (reference wiring, genes placed by orthology):
- Gsk3b inhibits Ccnd1/Ccnd2/Ccnd3 by phosphorylation.
- The complex of Rbl1 + E2f5/E2f4 + Tfdp1/Tfdp2 represses expression of Myc.
- Myc inhibits Zbtb17.
- Zbtb17 induces expression of Cdkn2b.
- Cdkn2b inhibits the complex of Cdk4/Cdk6 + Ccnd1/Ccnd2/Ccnd3.
- The complex of Cdk4/Cdk6 + Ccnd1/Ccnd2/Ccnd3 inhibits Rbl1/Rbl2 and Rb1 by phosphorylation.
- Rbl1/Rbl2 dissociates from the complex of Tfdp1/Tfdp2 + E2f5/E2f4.
- Rb1 dissociates from the complex of Tfdp1/Tfdp2 + E2f1/E2f2/E2f3.
- The complex of Tfdp1/Tfdp2 + E2f1/E2f2/E2f3 induces expression of Ccne2/Ccne1.
- The complex of Smad4 + Smad2/Smad3 induces expression of Cdkn2b and Cdkn1a.
- The complex of Smad4 + Smad2/Smad3 represses expression of Myc.
- Cdkn1a inhibits the complex of Cdk4/Cdk6 + Ccnd1/Ccnd2/Ccnd3, the complex of Cdk2 + Ccne2/Ccne1 and the complex of Cdk2 + Ccna2/Ccna1.
- The complex of Cdk2 + Ccne2/Ccne1 inhibits Cdkn1b/Cdkn1c and Rb1 by phosphorylation.
- Cdkn1b/Cdkn1c binds the complex of Cdk4/Cdk6 + Ccnd1/Ccnd2/Ccnd3.
- Cdkn1b/Cdkn1c inhibits the complex of Cdk2 + Ccna2/Ccna1.
- The complex of Cdk2 + Ccna2/Ccna1 inhibits Cdc6, Rb1, E2f1/E2f2/E2f3 and Fzr1 by phosphorylation.
- Tgfb1/Tgfb2/Tgfb3 indirectly activates Smad2/Smad3.
- The complex of Skp1/Cul1/Rbx1 + Skp2 inhibits Cdkn1b/Cdkn1c and Cdkn1a by ubiquitination.
- Mdm2 inhibits Rb1 and Tp53.
- Tp53 induces expression of Cdkn1a, Gadd45b/Gadd45g/Gadd45a and Sfn.
- Gadd45b/Gadd45g/Gadd45a activates Pcna.
- Gadd45b/Gadd45g/Gadd45a inhibits Ccnb1 group (Ccnb1, Ccnb2, Ccnb3, 101700598 [CCNB1]).
- Pcna inhibits the complex of Cdk4/Cdk6 + Ccnd1/Ccnd2/Ccnd3.
- Sfn inhibits Ccnb1 group.
- Ep300/Crebbp activates Tp53.
- Prkdc activates Tp53 by phosphorylation.
- Atm/Atr activates Tp53 and Chek1/Chek2 by phosphorylation.
- Chek1/Chek2 activates Tp53 by phosphorylation.
- Chek1/Chek2 inhibits Cdc25a and Cdc25b/Cdc25c by phosphorylation.
- Cdc25a activates Cdk4/Cdk6, Cdk2 and Cdk1/101712597 [CDK1] by dephosphorylation.
- Cdc25b/Cdc25c activates Cdk1/101712597 [CDK1] by dephosphorylation.
- Ttk activates Mad1l1 by phosphorylation.
- Mad1l1 activates Mad2l2.
- Cdkn2c inhibits the complex of Cdk4/Cdk6 + Ccnd1/Ccnd2/Ccnd3.
- Cdkn2d inhibits the complex of Cdk4/Cdk6 + Ccnd1/Ccnd2/Ccnd3.
- Bub1 binds Bub3.
- Ywhab group (Ywhab, Ywhaq, Ywhaz, Ywhae, Ywhah, Ywhag, 101720841 [YWHAB_Q_Z], 101712650 [YWHAG_H]) binds Cdc25b/Cdc25c.
- The complex of Bub1b + Mad2l2 + Bub3 inhibits Anapc1 group (Anapc1, Anapc2, Cdc27, Anapc4, Anapc5, Cdc16, Anapc7, Cdc23, Anapc10, Anapc11, Cdc26, Anapc13, Anapc15, Anapc16).
- The complex of Cdc20 + Anapc1 group inhibits Pttg1 by ubiquitination.
- The complex of Cdc20 + Anapc1 group indirectly activates the complex of Fzr1 + Anapc1 group.
- Pttg1 inhibits Espl1.
- Espl1 inhibits the complex of Smc3 + Stag1/Stag2 + Rad21 + Smc1b/Smc1a.
- The complex of Fzr1 + Anapc1 group inhibits Plk1 by ubiquitination.
- Plk1 activates Cdc25b/Cdc25c by phosphorylation.
- Plk1 inhibits Pkmyt1 by phosphorylation.
- Pkmyt1 inhibits Cdk1/101712597 [CDK1] by phosphorylation.
- The complex of Cdk7 + Ccnh activates Cdk1/101712597 [CDK1] and Cdk2 by phosphorylation.
- The complex of Cdk1/101712597 [CDK1] + Ccna2/Ccna1 phosphorylates Rb1.
- The complex of Cdk1/101712597 [CDK1] + Ccnb1 group activates Plk1 by phosphorylation.
- The complex of Skp1/Cul1/Rbx1 + Skp2 inhibits the complex of Cdk2 + Ccne2/Ccne1 by ubiquitination.
- Abl1 binds Rb1.
- Hdac2/Hdac1 binds Rb1.
- Wee1/Wee2/101702827 [WEE1] inhibits Cdk1/101712597 [CDK1] by phosphorylation.
- The complex of Fbxo5 + Anapc1 group inhibits Fzr1.
- Cdc14b/Cdc14a activates the complex of Fzr1 + Anapc1 group by dephosphorylation.
- Tp53 represses expression of Cdkn1a.
- Cdkn1a indirectly inhibits Fbxo5.

Genes:
- Ccnb2 (101696424): cyclin B2 [K21770]
- Fzr1 (101697340): fizzy/cell division cycle 20 related 1 [K03364]
- Orc6 (101697513): origin recognition complex subunit 6 [K02608]
- Bub3 (101697549): BUB3, mitotic checkpoint protein [K02180]
- Hdac8 (101697998): histone deacetylase 8 [K11405; EC 3.5.1.98]
- Mcm6 (101698140): minichromosome maintenance complex component 6 [K02542; EC 5.6.2.3]
- Stag1 (101698509): stromal antigen 1 [K06671]
- Tfdp2 (101698510): transcription factor Dp-2 [K09392]
- Cdkn1b (101698721): cyclin dependent kinase inhibitor 1B [K06624]
- Sgo1 (101698945): shugoshin 1 [K11580]
- E2f3 (101698963): E2F transcription factor 3 [K06620]
- Cdc25a (101699133): cell division cycle 25A [K06645; EC 3.1.3.48]
- Anapc4 (101699443): anaphase promoting complex subunit 4 [K03351]
- Anapc15 (101699532): anaphase promoting complex subunit 15 [K25228]
- Smc1b (101700152): structural maintenance of chromosomes 1B [K06636]
- Orc3 (101700236): origin recognition complex subunit 3 [K02605]
- 101700598: G2/mitotic-specific cyclin-B1-like [K05868]
- Chek1 (101701035): checkpoint kinase 1 [K02216; EC 2.7.11.1]
- Cdkn2b (101701062): cyclin-dependent kinase inhibitor 2B [K04685]
- Cdc25b (101701077): cell division cycle 25B [K05866; EC 3.1.3.48]
- E2f5 (101701212): E2F transcription factor 5 [K04682]
- Rbl2 (101701252): RB transcriptional corepressor like 2 [K16332]
- Gsk3b (101701301): glycogen synthase kinase 3 beta [K03083; EC 2.7.11.26]
- Cdca5 (101701382): cell division cycle associated 5 [K17390]
- Ccne2 (101701725): cyclin E2 [K06626]
- Tp53 (101701769): tumor protein p53 [K04451]
- Atr (101701996): ATR serine/threonine kinase [K06640; EC 2.7.11.1]
- Ttk (101702153): TTK protein kinase [K08866; EC 2.7.12.1]
- Nipbl (101702533): NIPBL, cohesin loading factor [K06672]
- Cdk4 (101702608): cyclin dependent kinase 4 [K02089; EC 2.7.11.22]
- Wapl (101702640): WAPL cohesin release factor [K25163]
- Cdk7 (101702664): cyclin dependent kinase 7 [K02202; EC 2.7.11.22, 2.7.11.23]
- 101702827: wee1-like protein kinase 2 [K06632; EC 2.7.11.1]
- Trip13 (101702860): thyroid hormone receptor interactor 13 [K22399]
- Ticrr (101703037): TOPBP1 interacting checkpoint and replication regulator [K26117]
- Ppp2r1a (101703470): protein phosphatase 2 scaffold subunit Aalpha [K03456]
- Rb1 (101703701): RB transcriptional corepressor 1 [K06618]
- Smad4 (101703764): SMAD family member 4 [K04501]
- Cul1 (101703786): cullin 1 [K03347]
- Tgfb1 (101704230): transforming growth factor beta 1 [K13375]
- Wee1 (101704354): WEE1 G2 checkpoint kinase [K06632; EC 2.7.11.1]
- Skp1 (101704606): S-phase kinase associated protein 1 [K03094]
- Myc (101704740): v-myc avian myelocytomatosis viral oncogene homolog [K04377]
- 101704930: serine/threonine-protein phosphatase 2A 56 kDa regulatory subunit alpha isoform-like [K11584]
- Ywhab (101705080): tyrosine 3-monooxygenase/tryptophan 5-monooxygenase activation protein beta [K16197]
- Cdc26 (101705159): cell division cycle 26 [K03359]
- Rad21 (101705536): RAD21 cohesin complex component [K06670]
- Atrx (101705766): ATRX, chromatin remodeler [K10779]
- Bub1b (101705847): BUB1 mitotic checkpoint serine/threonine kinase B [K06637; EC 2.7.11.1]
- Ppp2r5b (101706140): protein phosphatase 2 regulatory subunit B'beta [K11584]
- Ccnb3 (101706141): cyclin B3 [K21771]
- Skp2 (101706248): S-phase kinase associated protein 2 [K03875]
- Wee2 (101706756): WEE1 homolog 2 [K06632; EC 2.7.11.1]
- Pds5a (101706850): PDS5 cohesin associated factor A [K11267]
- Dbf4 (101706943): DBF4 zinc finger [K06629]
- Cdc20 (101707229): cell division cycle 20 [K03363]
- Rbl1 (101707342): RB transcriptional corepressor like 1 [K04681]
- Tgfb2 (101707457): transforming growth factor beta 2 [K13376]
- Ppp2ca (101707511): protein phosphatase 2 catalytic subunit alpha [K04382; EC 3.1.3.16]
- Orc4 (101707950): origin recognition complex subunit 4 [K02606]
- Ccnd3 (101708062): cyclin D3 [K10152]
- Mcm5 (101708511): minichromosome maintenance complex component 5 [K02209; EC 5.6.2.3]
- Mad2l1bp (101708522): MAD2L1 binding protein [K26093]
- Ywhah (101709704): tyrosine 3-monooxygenase/tryptophan 5-monooxygenase activation protein eta [K16198]
- Cdkn1a (101710552): cyclin dependent kinase inhibitor 1A [K06625]
- Zbtb17 (101710815): zinc finger and BTB domain containing 17 [K10500]
- Gadd45b (101710909): growth arrest and DNA damage inducible beta [K04402]
- Gadd45g (101711314): growth arrest and DNA damage inducible gamma [K04402]
- Ep300 (101711512): E1A binding protein p300 [K04498; EC 2.3.1.48]
- Ppp2r5e (101711583): protein phosphatase 2 regulatory subunit B'epsilon [K11584]
- Mad1l1 (101711604): MAD1 mitotic arrest deficient like 1 [K06679]
- Cdc23 (101711746): cell division cycle 23 [K03355]
- E2f2 (101711793): E2F transcription factor 2 [K09389]
- 101711827: DNA replication licensing factor MCM2-like [K02540; EC 5.6.2.3]
- Ccne1 (101711961): cyclin E1 [K06626]
- Hdac2 (101712029): histone deacetylase 2 [K06067; EC 3.5.1.98]
- Rbx1 (101712475): ring-box 1 [K03868; EC 2.3.2.32]
- Ppp2r5a (101712512): protein phosphatase 2 regulatory subunit B'alpha [K11584]
- 101712597: cyclin-dependent kinase 1-like [K02087; EC 2.7.11.22, 2.7.11.23]
- Ccnd1 (101712621): cyclin D1 [K04503]
- 101712650: 14-3-3 protein eta [K16198]
- Tgfb3 (101712904): transforming growth factor beta 3 [K13377]
- Cdc25c (101712931): cell division cycle 25C [K05867; EC 3.1.3.48]
- Cdc14b (101713083): cell division cycle 14B [K06639; EC 3.1.3.16, 3.1.3.48]
- Smc1a (101713253): structural maintenance of chromosomes 1A [K06636]
- Orc1 (101713340): origin recognition complex subunit 1 [K02603]
- Smad3 (101713378): SMAD family member 3 [K23605]
- Fbxo5 (101713387): F-box protein 5 [K10292]
- Aurkb (101713391): aurora kinase B [K11479; EC 2.7.11.1]
- Anapc11 (101713652): anaphase promoting complex subunit 11 [K03358]
- Pcna (101714005): proliferating cell nuclear antigen [K04802]
- Cdt1 (101714018): chromatin licensing and DNA replication factor 1 [K10727]
- Crebbp (101714025): CREB binding protein [K04498; EC 2.3.1.48]
- Ccnh (101714118): cyclin H [K06634]
- Smad2 (101714203): SMAD family member 2 [K04500]
- Cdc45 (101714952): cell division cycle 45 [K06628]
- Mtbp (101714982): MDM2 binding protein [K26116]
- Knl1 (101715049): kinetochore scaffold 1 [K11542]
- Hdac1 (101715102): histone deacetylase 1 [K06067; EC 3.5.1.98]
- Stag2 (101716438): stromal antigen 2 [K06671]
- Ywhag (101716439): tyrosine 3-monooxygenase/tryptophan 5-monooxygenase activation protein gamma [K16198]
- Mau2 (101716510): MAU2 sister chromatid cohesion factor [K11266]
- E2f4 (101716696): E2F transcription factor 4 [K04682]
- Ywhae (101717238): tyrosine 3-monooxygenase/tryptophan 5-monooxygenase activation protein epsilon [K06630]
- Orc2 (101717321): origin recognition complex subunit 2 [K02604]
- Cdc27 (101717421): cell division cycle 27 [K03350]
- Ccna2 (101717784): cyclin A2 [K06627]
- E2f1 (101717980): E2F transcription factor 1 [K17454]
- Esco1 (101718018): establishment of sister chromatid cohesion N-acetyltransferase 1 [K11268; EC 2.3.1.-]
- Cdk1 (101718846): cyclin dependent kinase 1 [K02087; EC 2.7.11.22, 2.7.11.23]
- Orc5 (101718856): origin recognition complex subunit 5 [K02607]
- Ccna1 (101718933): cyclin A1 [K06627]
- Atm (101718948): ATM serine/threonine kinase [K04728; EC 2.7.11.1]
- Mcm3 (101719015): minichromosome maintenance complex component 3 [K02541; EC 5.6.2.3]
- Ccnb1 (101719153): cyclin B1 [K05868]
- Sfn (101719248): stratifin [K06644]
- Anapc2 (101719594): anaphase promoting complex subunit 2 [K03349]
- Cdk6 (101719908): cyclin dependent kinase 6 [K02091; EC 2.7.11.22]
- Esco2 (101720068): establishment of sister chromatid cohesion N-acetyltransferase 2 [K11268; EC 2.3.1.-]
- Ywhaq (101720117): tyrosine 3-monooxygenase/tryptophan 5-monooxygenase activation protein theta [K16197]
- Anapc7 (101720262): anaphase promoting complex subunit 7 [K03354]
- Anapc1 (101720524): anaphase promoting complex subunit 1 [K03348]
- Cdkn2d (101720531): cyclin dependent kinase inhibitor 2D [K06623]
- 101720841: 14-3-3 protein zeta/delta [K16197]
- Tfdp1 (101720935): transcription factor Dp-1 [K04683]
- Cdc7 (101720948): cell division cycle 7 [K02214; EC 2.7.11.1]
- Chek2 (101721212): checkpoint kinase 2 [K06641; EC 2.7.11.1]
- Mad2l2 (101721329): MAD2 mitotic arrest deficient-like 2 (yeast) [K13728]
- Plk1 (101721399): polo like kinase 1 [K06631; EC 2.7.11.21]
- Mcm4 (101721409): minichromosome maintenance complex component 4 [K02212; EC 5.6.2.3]
- Pkmyt1 (101721451): protein kinase, membrane associated tyrosine/threonine 1 [K06633; EC 2.7.11.1]
- Ccnd2 (101721480): cyclin D2 [K10151]
- Ddx11 (101721808): DEAD/H-box helicase 11 [K11273; EC 5.6.2.7]
- Cdkn2c (101721834): cyclin dependent kinase inhibitor 2C [K06622]
- Ywhaz (101721954): tyrosine 3-monooxygenase/tryptophan 5-monooxygenase activation protein zeta [K16197]
- Ppp2r1b (101722244): protein phosphatase 2 scaffold subunit Abeta [K03456]
- Prkdc (101722248): protein kinase, DNA-activated, catalytic polypeptide [K06642; EC 2.7.11.1]
- Pttg1 (101723041): pituitary tumor-transforming 1 [K06635]
- Espl1 (101723260): extra spindle pole bodies like 1, separase [K02365; EC 3.4.22.49]
- Cdc16 (101724017): cell division cycle 16 [K03353]
- Ppp2r5d (101724057): protein phosphatase 2 regulatory subunit B'delta [K11584]
- Cdc14a (101724071): cell division cycle 14A [K06639; EC 3.1.3.16, 3.1.3.48]
- Bub1 (101724275): BUB1 mitotic checkpoint serine/threonine kinase [K02178; EC 2.7.11.1]
- Anapc5 (101724399): anaphase promoting complex subunit 5 [K03352]
- Abl1 (101724428): ABL proto-oncogene 1, non-receptor tyrosine kinase [K06619; EC 2.7.10.2]
- Anapc10 (101724776): anaphase promoting complex subunit 10 [K03357]
- Anapc13 (101724802): anaphase promoting complex subunit 13 [K12456]
- Mdm2 (101724821): MDM2 proto-oncogene [K06643; EC 2.3.2.27]
- Ndc80 (101724914): NDC80, kinetochore complex component [K11547]
- Cdc6 (101724964): cell division cycle 6 [K02213]
- Mcm7 (101724967): minichromosome maintenance complex component 7 [K02210; EC 5.6.2.3]
- Pds5b (101725183): PDS5 cohesin associated factor B [K11267]
- Cdk2 (101725353): cyclin dependent kinase 2 [K02206; EC 2.7.11.22]
- Anapc16 (101725384): anaphase promoting complex subunit 16 [K25229]
- Gadd45a (101725746): growth arrest and DNA damage inducible alpha [K04402]
- Smc3 (101725969): structural maintenance of chromosomes 3 [K06669]
- Ppp2cb (101726191): protein phosphatase 2 catalytic subunit beta [K04382; EC 3.1.3.16]
- Ppp2r5c (101726315): protein phosphatase 2 regulatory subunit B'gamma [K11584]
- Cdkn1c (101726530): cyclin dependent kinase inhibitor 1C [K09993]
- Mcm2 (106007526): DNA replication licensing factor MCM2-like [K02540; EC 5.6.2.3]

Related pathways:
- DNA replication; MAPK signaling pathway; Ubiquitin mediated proteolysis; Apoptosis
